Organism: Fragaria vesca
Source: MapMan bin assignment (PLAZA 5.0)

Genes assigned to this bin (1):
- FvH4_3g41360

MapMan bin: Protein homeostasis > ubiquitin-proteasome system > ubiquitin-fold protein deconjugation > RUB deconjugation > COP9 signalosome complex > component CSN6
Identifier: 19.2.3.3.1.6
Parent bin: Protein homeostasis > ubiquitin-proteasome system > ubiquitin-fold protein deconjugation > RUB deconjugation > COP9 signalosome complex
